Organism: Botryotinia narcissicola. Proteins placed by automatic annotation (unreviewed entries).

Sub-pathway: CO(2) and NH(3) from urea (urease route)
Step 1 of 1: urease (EC 3.5.1.5). Genes: BOTNAR_0579g00020 (A0A4Z1HDU3)
  urea + 2 H2O + H(+) = hydrogencarbonate + 2 NH4(+) [RHEA:20557]

Pathway: urea degradation (nitrogen metabolism) in Botryotinia narcissicola.
